Entner-Doudoroff pathway in Simiduia agarivorans SA1 DSM 21679

Genome GCF_000305785.2 (Gammaproteobacteria); 1 of 1 orthologous groups present.

- Eda, 2-keto-3-deoxy-6-phosphogluconate aldolase (COG0800; EC 4.1.2.14): M5M_RS16630 (WP_015048670.1, 212 aa), M5M_RS19160 (WP_015049172.1, 210 aa)
